A KEGG organism pathway
Organism: Diospyros lotus (date-plum) (Eukaryotes > Plants > Eudicots > Ebony family)
Projected from a reference pathway through KEGG orthologs, so not all of it need apply to this organism.
Only part of this genome's gene assignments is listed here.

## Reactions
  Cadaverine => 5-Aminopentanal. Cadaverine + H2O + Oxygen <=> 5-Aminopentanal + Ammonia + Hydrogen peroxide (R06740, EC 1.4.3.21). Catalysed by primary-amine oxidase: 127795509, 127813417.
  L-Phenylalanine <=> Phenylpyruvate. L-Phenylalanine + 2-Oxoglutarate <=> Phenylpyruvate + L-Glutamate (R00694, EC 2.6.1.1, 2.6.1.5). Catalysed by aspartate aminotransferase, chloroplastic: 127788709; tyrosine aminotransferase: 127792395; aspartate aminotransferase, cytoplasmic: 127812967; bifunctional aspartate aminotransferase and glutamate/aspartate-prephenate aminotransferase: 127800707.
  N-Methylputrescine => 1-Methylpyrrolinium. N-Methylputrescine + Oxygen + H+ <=> 1-Methylpyrrolinium + Hydrogen peroxide + Ammonia (R04027, EC 1.4.3.21). Catalysed by primary-amine oxidase: 127795509, 127813417.

This pathway is Tropane, piperidine and pyridine alkaloid biosynthesis - Diospyros lotus (date-plum).
KEGG pathway dlt00960
Class: Metabolism > Biosynthesis of other secondary metabolites
